Molybdopterin biosynthesis in Poecilia formosa

Class: Cofactor biosynthesis. Proteins placed by automatic annotation (unreviewed entries).

Member: molybdopterin synthase (EC 2.8.1.12). Genes: MOCS2 (A0A087X788)
  2 [molybdopterin-synthase sulfur-carrier protein]-C-terminal-Gly-aminoethanethioate + cyclic pyranopterin phosphate + H2O = molybdopterin + 2 [molybdopterin-synthase sulfur-carrier protein]-C-terminal Gly-Gly + 2 H(+) [RHEA:26333]
Member: molybdopterin molybdotransferase (EC 2.10.1.1); molybdopterin adenylyltransferase (EC 2.7.7.75). Genes: ENSPFOG00000010999.2 (A0A087XZ82), ENSPFOG00000018715.2 (A0A087YLE5)
  adenylyl-molybdopterin + molybdate = Mo-molybdopterin + AMP + H(+) [RHEA:35047]
  molybdopterin + ATP + H(+) = adenylyl-molybdopterin + diphosphate [RHEA:31331]
Member: molybdopterin-synthase adenylyltransferase (EC 2.7.7.80); molybdopterin synthase sulfurtransferase (EC 2.8.1.11). Genes: MOCS3 (A0A087XCG1)
  [molybdopterin-synthase sulfur-carrier protein]-C-terminal Gly-Gly + ATP + H(+) = [molybdopterin-synthase sulfur-carrier protein]-C-terminal Gly-Gly-AMP + diphosphate [RHEA:43616]
  [molybdopterin-synthase sulfur-carrier protein]-C-terminal Gly-Gly-AMP + S-sulfanyl-L-cysteinyl-[cysteine desulfurase] + AH2 = [molybdopterin-synthase sulfur-carrier protein]-C-terminal-Gly-aminoethanethioate + L-cysteinyl-[cysteine desulfurase] + A + AMP + 2 H(+) [RHEA:48612]
Member: cyclic pyranopterin monophosphate synthase (EC 4.6.1.17); GTP 3',8-cyclase (EC 4.1.99.22). Genes: ENSPFOG00000009235.2 (A0A087XUG4)
  (8S)-3',8-cyclo-7,8-dihydroguanosine 5'-triphosphate = cyclic pyranopterin phosphate + diphosphate [RHEA:49580]
  GTP + AH2 + S-adenosyl-L-methionine = (8S)-3',8-cyclo-7,8-dihydroguanosine 5'-triphosphate + 5'-deoxyadenosine + L-methionine + A + H(+) [RHEA:49576]
